# Vesicle trafficking > post-Golgi trafficking > target membrane fusion > membrane fusion complexes > R-type SNARE longin components > YKT6-group component

Organism: Oropetium thomaeum
Source: MapMan bin assignment (PLAZA 5.0)

Genes assigned to this bin (1):
- Ot_Chr3_gn34258

Identifier: 22.3.5.1.5.2
Parent bin: Vesicle trafficking > post-Golgi trafficking > target membrane fusion > membrane fusion complexes > R-type SNARE longin components
